# Purine metabolism - Erythranthe guttata (spotted monkey flower)
KEGG pathway egt00230
Organism: Erythranthe guttata (spotted monkey flower) (Eukaryotes > Plants > Eudicots > Lopseed family)
Projected from a reference pathway through KEGG orthologs, so not all of it need apply to this organism.
Class: Metabolism > Nucleotide metabolism

[De novo purine biosynthesis, PRPP + glutamine => IMP (module M00048, complete in this genome)]
1. 5-Phospho-alpha-D-ribose 1-diphosphate + L-Glutamine => 5-Phosphoribosylamine. 5-Phosphoribosylamine + Diphosphate + L-Glutamate <=> L-Glutamine + 5-Phospho-alpha-D-ribose 1-diphosphate + H2O (R01072, EC 2.4.2.14). Catalysed by amidophosphoribosyltransferase: 105954614, 105957735.
2. 5-Phosphoribosylamine => 5'-Phosphoribosylglycinamide. ATP + 5-Phosphoribosylamine + Glycine <=> ADP + Orthophosphate + 5'-Phosphoribosylglycinamide (R04144, EC 6.3.4.13). Catalysed by phosphoribosylamine---glycine ligase: PUR2 (105962534).
3. 5'-Phosphoribosylglycinamide => 5'-Phosphoribosyl-N-formylglycinamide. 10-Formyltetrahydrofolate + 5'-Phosphoribosylglycinamide <=> Tetrahydrofolate + 5'-Phosphoribosyl-N-formylglycinamide (R04325, EC 2.1.2.2). Catalysed by phosphoribosylglycinamide formyltransferase: 105968487.
4. 5'-Phosphoribosyl-N-formylglycinamide => 2-(Formamido)-N1-(5'-phosphoribosyl)acetamidine. ATP + 5'-Phosphoribosyl-N-formylglycinamide + L-Glutamine + H2O <=> ADP + Orthophosphate + 2-(Formamido)-N1-(5'-phosphoribosyl)acetamidine + L-Glutamate (R04463, EC 6.3.5.3). Catalysed by phosphoribosylformylglycinamidine synthase: PUR4 (105977523).
5. 2-(Formamido)-N1-(5'-phosphoribosyl)acetamidine => Aminoimidazole ribotide. ATP + 2-(Formamido)-N1-(5'-phosphoribosyl)acetamidine <=> ADP + Orthophosphate + Aminoimidazole ribotide (R04208, EC 6.3.3.1). Catalysed by phosphoribosylformylglycinamidine cyclo-ligase: 105948881.
6. Aminoimidazole ribotide => 5-Carboxyamino-1-(5-phospho-D-ribosyl)imidazole. Reaction R07404. No gene is listed for this step.
7. 5-Carboxyamino-1-(5-phospho-D-ribosyl)imidazole <=> 1-(5-Phospho-D-ribosyl)-5-amino-4-imidazolecarboxylate. Reaction R07405. No gene is listed for this step.
  Alternative to steps 6-7: Aminoimidazole ribotide <=> 1-(5-Phospho-D-ribosyl)-5-amino-4-imidazolecarboxylate. 1-(5-Phospho-D-ribosyl)-5-amino-4-imidazolecarboxylate <=> Aminoimidazole ribotide + CO2 (R04209, EC 4.1.1.21). Catalysed by phosphoribosylaminoimidazole carboxylase: 105958306.
8. 1-(5-Phospho-D-ribosyl)-5-amino-4-imidazolecarboxylate <=> 1-(5'-Phosphoribosyl)-5-amino-4-(N-succinocarboxamide)-imidazole. ATP + 1-(5-Phospho-D-ribosyl)-5-amino-4-imidazolecarboxylate + L-Aspartate <=> ADP + Orthophosphate + 1-(5'-Phosphoribosyl)-5-amino-4-(N-succinocarboxamide)-imidazole (R04591, EC 6.3.2.6). Catalysed by phosphoribosylaminoimidazole-succinocarboxamide synthase: 105970663, PUR7 (105950885).
9. 1-(5'-Phosphoribosyl)-5-amino-4-(N-succinocarboxamide)-imidazole <=> 1-(5'-Phosphoribosyl)-5-amino-4-imidazolecarboxamide. 1-(5'-Phosphoribosyl)-5-amino-4-(N-succinocarboxamide)-imidazole <=> Fumarate + 1-(5'-Phosphoribosyl)-5-amino-4-imidazolecarboxamide (R04559, EC 4.3.2.2). Catalysed by adenylosuccinate lyase: 105977392.
10. 1-(5'-Phosphoribosyl)-5-amino-4-imidazolecarboxamide => 1-(5'-Phosphoribosyl)-5-formamido-4-imidazolecarboxamide. 10-Formyltetrahydrofolate + 1-(5'-Phosphoribosyl)-5-amino-4-imidazolecarboxamide <=> Tetrahydrofolate + 1-(5'-Phosphoribosyl)-5-formamido-4-imidazolecarboxamide (R04560, EC 2.1.2.3). Catalysed by phosphoribosylaminoimidazolecarboxamide formyltransferase / IMP cyclohydrolase: 105960604.
11. 1-(5'-Phosphoribosyl)-5-formamido-4-imidazolecarboxamide <=> IMP. IMP + H2O <=> 1-(5'-Phosphoribosyl)-5-formamido-4-imidazolecarboxamide (R01127, EC 3.5.4.10). Catalysed by phosphoribosylaminoimidazolecarboxamide formyltransferase / IMP cyclohydrolase: 105960604.

[Guanine ribonucleotide biosynthesis, IMP => GDP,GTP (module M00050, complete in this genome)]
1. IMP => Xanthosine 5'-phosphate. IMP + NAD+ + H2O <=> Xanthosine 5'-phosphate + NADH + H+ (R01130, EC 1.1.1.205). Catalysed by IMP dehydrogenase: 105968702.
2. Xanthosine 5'-phosphate => GMP. ATP + Xanthosine 5'-phosphate + Ammonia <=> AMP + Diphosphate + GMP (R01230, EC 6.3.5.2). Catalysed by GMP synthase (glutamine-hydrolysing): 105973724. Alternatively: ATP + Xanthosine 5'-phosphate + L-Glutamine + H2O <=> AMP + Diphosphate + GMP + L-Glutamate (R01231, EC 6.3.5.2). Catalysed by GMP synthase (glutamine-hydrolysing): 105973724.
3. GMP <=> GDP. ATP + GMP <=> ADP + GDP (R00332, EC 2.7.4.8). Catalysed by guanylate kinase: AGK2 (105949404), 105949494, 105962540, 105976712.
4. GDP <=> GTP. ATP + GDP <=> ADP + GTP (R00330, EC 2.7.4.6). Catalysed by nucleoside-diphosphate kinase: 105954827, 105973626, 105973693, NDPK2 (105974058), 105952458.

[Adenine ribonucleotide biosynthesis, IMP => ADP,ATP (module M00049, complete in this genome)]
1. IMP => N6-(1,2-Dicarboxyethyl)-AMP. GTP + IMP + L-Aspartate <=> GDP + Orthophosphate + N6-(1,2-Dicarboxyethyl)-AMP (R01135, EC 6.3.4.4). Catalysed by adenylosuccinate synthase: ADSS (105949432), 105976554.
2. N6-(1,2-Dicarboxyethyl)-AMP => AMP. N6-(1,2-Dicarboxyethyl)-AMP <=> Fumarate + AMP (R01083, EC 4.3.2.2). Catalysed by adenylosuccinate lyase: 105977392.
3. AMP <=> ADP. ATP + AMP <=> 2 ADP (R00127, EC 2.7.4.3). Catalysed by adenylate kinase: 105955520, ADK (105956655), 105970311, ADK1 (105974125), AMK2 (105974397), 105951681, 105964184; adenylate kinase: AAK6 (105949057).
4. ADP <=> ATP. ATP + NDP <=> ADP + Nucleoside triphosphate (R00331, EC 2.7.4.6). Catalysed by nucleoside-diphosphate kinase: 105954827, 105973626, 105973693, NDPK2, 105952458.

[Deoxyribonucleotide biosynthesis, ADP/GDP/CDP/UDP => dATP/dGTP/dCTP/dUTP (module M00053, complete in this genome)]
1. ADP => dADP. dADP + Thioredoxin disulfide + H2O <=> Thioredoxin + ADP (R02017, EC 1.17.4.1). Catalysed by ribonucleoside-diphosphate reductase subunit M1: 105973511; ribonucleoside-diphosphate reductase subunit M2: 105961057, RNR2A (105961570), TSO2 (105964380).
2. dADP <=> dATP. ATP + dADP <=> ADP + dATP (R01137, EC 2.7.4.6). Catalysed by nucleoside-diphosphate kinase: 105954827, 105973626, 105973693, NDPK2, 105952458.
3. New starting compound: GDP => dGDP. dGDP + Thioredoxin disulfide + H2O <=> GDP + Thioredoxin (R02019, EC 1.17.4.1). Catalysed by ribonucleoside-diphosphate reductase subunit M1: 105973511; ribonucleoside-diphosphate reductase subunit M2: 105961057, RNR2A, TSO2.
4. dGDP <=> dGTP. ATP + dGDP <=> ADP + dGTP (R01857, EC 2.7.4.6). Catalysed by nucleoside-diphosphate kinase: 105954827, 105973626, 105973693, NDPK2, 105952458.
5. New starting compound: CDP => dCDP. dCDP + Thioredoxin disulfide + H2O <=> Thioredoxin + CDP (R02024, EC 1.17.4.1). Catalysed by ribonucleoside-diphosphate reductase subunit M1: 105973511; ribonucleoside-diphosphate reductase subunit M2: 105961057, RNR2A, TSO2.
6. dCDP => dCTP. ATP + dCDP <=> ADP + dCTP (R02326, EC 2.7.4.6). Catalysed by nucleoside-diphosphate kinase: 105954827, 105973626, 105973693, NDPK2, 105952458.
7. New starting compound: UDP => dUDP. dUDP + Thioredoxin disulfide + H2O <=> Thioredoxin + UDP (R02018, EC 1.17.4.1). Catalysed by ribonucleoside-diphosphate reductase subunit M1: 105973511; ribonucleoside-diphosphate reductase subunit M2: 105961057, RNR2A, TSO2.
8. dUDP => dUTP. ATP + dUDP <=> ADP + dUTP (R02331, EC 2.7.4.6). Catalysed by nucleoside-diphosphate kinase: 105954827, 105973626, 105973693, NDPK2, 105952458.

[Adenine ribonucleotide degradation, AMP => Urate (module M00958, partly present)]
1. AMP => IMP. AMP + H2O <=> IMP + Ammonia (R00181, EC 3.5.4.6). Catalysed by AMP deaminase: 105953108, 105967631, 105970055.
2. IMP => Inosine. IMP + H2O <=> Inosine + Orthophosphate (R01126, EC 3.1.3.5). Catalysed by 5'/3'-nucleotidase: 105961815, 105975433.
3. From the substrate of step 1: AMP => Adenosine. AMP + H2O <=> Adenosine + Orthophosphate (R00183, EC 3.1.3.5). Catalysed by 5'/3'-nucleotidase: 105961815, 105975433.
4. Adenosine => Inosine. Reaction R01560. No gene is listed for this step.
5. Inosine <=> Hypoxanthine. Reaction R01863. No gene is listed for this step.
6. Hypoxanthine => Xanthine. Hypoxanthine + NAD+ + H2O <=> Xanthine + NADH + H+ (R01768, EC 1.17.1.4). Catalysed by xanthine dehydrogenase/oxidase: 105950632. Alternatively: Hypoxanthine + Oxygen + H2O <=> Xanthine + Hydrogen peroxide (R01769, EC 1.17.3.2). Catalysed by xanthine dehydrogenase/oxidase: 105950632.
7. Xanthine => Urate. Xanthine + NAD+ + H2O <=> Urate + NADH + H+ (R02103, EC 1.17.1.4). Catalysed by xanthine dehydrogenase/oxidase: 105950632. Alternatively: Xanthine + H2O + Oxygen <=> Urate + Hydrogen peroxide (R02107, EC 1.17.3.2). Catalysed by xanthine dehydrogenase/oxidase: 105950632.

[Purine degradation, xanthine => urea (module M00546, partly present)]
1. Xanthine => Urate. Reaction R02103 (105950632), as in step 7 of module M00958. Alternatively: Reaction R02107 (105950632), as in step 7 of module M00958.
2. Urate => 5-Hydroxyisourate. Urate + Oxygen + H2O <=> 5-Hydroxyisourate + Hydrogen peroxide (R02106, EC 1.7.3.3). Catalysed by urate oxidase: 105977732.
3. 5-Hydroxyisourate => 5-Hydroxy-2-oxo-4-ureido-2,5-dihydro-1H-imidazole-5-carboxylate. 5-Hydroxyisourate + H2O <=> 5-Hydroxy-2-oxo-4-ureido-2,5-dihydro-1H-imidazole-5-carboxylate (R06601, EC 3.5.2.17). Catalysed by 5-hydroxyisourate hydrolase / 2-oxo-4-hydroxy-4-carboxy-5-ureidoimidazoline decarboxylase: 105951807.
4. 5-Hydroxy-2-oxo-4-ureido-2,5-dihydro-1H-imidazole-5-carboxylate => (S)-Allantoin. 5-Hydroxy-2-oxo-4-ureido-2,5-dihydro-1H-imidazole-5-carboxylate <=> (S)-Allantoin + CO2 (R06604, EC 4.1.1.97). Catalysed by 5-hydroxyisourate hydrolase / 2-oxo-4-hydroxy-4-carboxy-5-ureidoimidazoline decarboxylase: 105951807.
5. (S)-Allantoin <=> Allantoate. (S)-Allantoin + H2O <=> Allantoate (R02425, EC 3.5.2.5). Catalysed by allantoinase: ALN (105968714).
6. Allantoate <=> Urea. Reaction R02422. No gene is listed for this step.

[Further reactions]
  GMP => Guanosine. GMP + H2O <=> Guanosine + Orthophosphate (R01227, EC 3.1.3.5). Catalysed by 5'/3'-nucleotidase: 105961815, 105975433.
  D-Ribose 5-phosphate => 5-Phospho-alpha-D-ribose 1-diphosphate. ATP + D-Ribose 5-phosphate <=> AMP + 5-Phospho-alpha-D-ribose 1-diphosphate (R01049, EC 2.7.6.1). Catalysed by ribose-phosphate pyrophosphokinase: 105954790, 105976628.
  1-(5'-Phosphoribosyl)-5-amino-4-imidazolecarboxamide <=> 5-Amino-4-imidazolecarboxyamide. 1-(5'-Phosphoribosyl)-5-amino-4-imidazolecarboxamide + Diphosphate <=> 5-Amino-4-imidazolecarboxyamide + 5-Phospho-alpha-D-ribose 1-diphosphate (R04378, EC 2.4.2.7). Catalysed by adenine phosphoribosyltransferase: APT3 (105965891), 105959264, 105975921, 105963575.
  Hypoxanthine => IMP. IMP + Diphosphate <=> Hypoxanthine + 5-Phospho-alpha-D-ribose 1-diphosphate (R01132, EC 2.4.2.8). Catalysed by hypoxanthine phosphoribosyltransferase: HGPT (105959396).
  dAMP <=> dADP. ATP + dAMP <=> ADP + dADP (R01547, EC 2.7.4.3). Catalysed by adenylate kinase: 105955520, ADK, 105970311, ADK1, AMK2, 105951681, 105964184; adenylate kinase: AAK6.
  dAMP <=> Deoxyadenosine. dAMP + H2O <=> Deoxyadenosine + Orthophosphate (R02088, EC 3.1.3.5, 3.1.3.89). Catalysed by 5'/3'-nucleotidase: 105961815, 105975433; 5'-deoxynucleotidase: 105958378, 105974655.
  Adenine => 8-Hydroxyadenine. Adenine + NAD+ + H2O <=> 8-Hydroxyadenine + NADH + H+ (R12987, EC 1.17.1.4). Catalysed by xanthine dehydrogenase/oxidase: 105950632.
  8-Hydroxyadenine => 2,8-Dihydroxyadenine. 8-Hydroxyadenine + NAD+ + H2O <=> 2,8-Dihydroxyadenine + NADH + H+ (R12988, EC 1.17.1.4). Catalysed by xanthine dehydrogenase/oxidase: 105950632.
  8-Hydroxyadenine => 2,8-Dihydroxyadenine. 8-Hydroxyadenine + H2O + Oxygen <=> 2,8-Dihydroxyadenine + Hydrogen peroxide (R12990, EC 1.17.3.2). Catalysed by xanthine dehydrogenase/oxidase: 105950632.
  Adenine => 8-Hydroxyadenine. Adenine + H2O + Oxygen <=> 8-Hydroxyadenine + Hydrogen peroxide (R12989, EC 1.17.3.2). Catalysed by xanthine dehydrogenase/oxidase: 105950632.
  AMP <=> Adenine. AMP + Diphosphate <=> Adenine + 5-Phospho-alpha-D-ribose 1-diphosphate (R00190, EC 2.4.2.7). Catalysed by adenine phosphoribosyltransferase: APT3, 105959264, 105975921, 105963575.
  Adenosine <=> AMP. ATP + Adenosine <=> ADP + AMP (R00185, EC 2.7.1.20). Catalysed by adenosine kinase: ADK2 (105956688), 105961244.
  Xanthine => Xanthosine 5'-phosphate. Xanthosine 5'-phosphate + Diphosphate <=> Xanthine + 5-Phospho-alpha-D-ribose 1-diphosphate (R02142, EC 2.4.2.8). Catalysed by hypoxanthine phosphoribosyltransferase: HGPT.
  Xanthosine 5'-phosphate => Xanthosine. Xanthosine 5'-phosphate + H2O <=> Xanthosine + Orthophosphate (R02719, EC 3.1.3.5). Catalysed by 5'/3'-nucleotidase: 105961815, 105975433.
  Allantoate => (S)-Ureidoglycine. Allantoate + H2O <=> (S)-Ureidoglycine + Ammonia + CO2 (R02423, EC 3.5.3.9). Catalysed by allantoate deiminase: AAH (105950884).
  (S)-Ureidoglycine => (S)-Ureidoglycolate. (S)-Ureidoglycine + H2O <=> (S)-Ureidoglycolate + Ammonia (R05554, EC 3.5.3.26). Catalysed by (S)-ureidoglycine aminohydrolase: UGLYAH (105951906).
  (S)-Ureidoglycolate <=> Ammonia + CO2 + Glyoxylate. (S)-Ureidoglycolate + H2O <=> Glyoxylate + 2 Ammonia + CO2 (R00469, EC 3.5.1.116). Catalysed by ureidoglycolate amidohydrolase: UAH (105963025).
  Urea => HCO3- + Ammonia. Urea + 2 H2O <=> HCO3- + 2 Ammonia (R13420, EC 3.5.1.5). Catalysed by urease: URE (105970980).
  ADP => AMP. ADP + H2O <=> AMP + Orthophosphate (R00122, EC 3.6.1.5). Catalysed by apyrase: 105967630; apyrase: 105958239, 105954018.
  P1,P4-Bis(5'-adenosyl)tetraphosphate => ATP. P1,P4-Bis(5'-adenosyl)tetraphosphate + H2O <=> ATP + AMP (R00184, EC 3.6.1.17). Catalysed by bis(5'-nucleosidyl)-tetraphosphatase: NUDX25 (105964136).
  ATP => ADP. ATP + H2O <=> ADP + Orthophosphate (R00086, EC 3.6.1.15, 3.6.1.5). Catalysed by apyrase: 105967630; nucleoside-triphosphatase: 105949257; apyrase: 105958239, 105954018.
  ATP => AMP. ATP + H2O <=> AMP + Diphosphate (R00087, EC 3.6.1.9). Catalysed by ectonucleotide pyrophosphatase/phosphodiesterase family member 1/3: 105966404, 105968559, 105968831.
  Guanine => GMP. GMP + Diphosphate <=> Guanine + 5-Phospho-alpha-D-ribose 1-diphosphate (R01229, EC 2.4.2.8). Catalysed by hypoxanthine phosphoribosyltransferase: HGPT.
  GDP => GMP. GDP + H2O <=> GMP + Orthophosphate (R00328, EC 3.6.1.5). Catalysed by apyrase: 105967630; apyrase: 105958239, 105954018.
  dGTP => dGMP. dGTP + H2O <=> dGMP + Diphosphate (R01855, EC 3.6.1.-). Catalysed by XTP/dITP diphosphohydrolase: 105963090.
  dGMP <=> Deoxyguanosine. dGMP + H2O <=> Deoxyguanosine + Orthophosphate (R01968, EC 3.1.3.5, 3.1.3.89). Catalysed by 5'/3'-nucleotidase: 105961815, 105975433; 5'-deoxynucleotidase: 105958378, 105974655.
  dGMP <=> dGDP. ATP + dGMP <=> ADP + dGDP (R02090, EC 2.7.4.8). Catalysed by guanylate kinase: AGK2, 105949494, 105962540, 105976712.
  N6-Succino-2-amino-2'-deoxyadenylate => dZMP. N6-Succino-2-amino-2'-deoxyadenylate <=> dZMP + Fumarate (R12851, EC 4.3.2.2). Catalysed by adenylosuccinate lyase: 105977392.
  dZMP => dZDP. dZMP + ATP <=> dZDP + ADP (R12852, EC 2.7.4.8). Catalysed by guanylate kinase: AGK2, 105949494, 105962540, 105976712.
  dZDP => dZTP. dZDP + ATP <=> dZTP + ADP (R12853, EC 2.7.4.6). Catalysed by nucleoside-diphosphate kinase: 105954827, 105973626, 105973693, NDPK2, 105952458.
  GTP => GDP. GTP + H2O <=> GDP + Orthophosphate (R00335, EC 3.6.1.5). Catalysed by apyrase: 105967630; apyrase: 105958239, 105954018.
  GTP => GMP. GTP + H2O <=> GMP + Diphosphate (R00426, EC 3.6.1.9). Catalysed by ectonucleotide pyrophosphatase/phosphodiesterase family member 1/3: 105966404, 105968559, 105968831.
  GTP => Guanosine 3'-diphosphate 5'-triphosphate. ATP + GTP <=> AMP + Guanosine 3'-diphosphate 5'-triphosphate (R00429, EC 2.7.6.5). Catalysed by GTP pyrophosphokinase: RSH1 (105954666), CRSH (105972960), RSH3 (105975928), 105952010.
  Guanosine 3'-diphosphate 5'-triphosphate <=> Guanosine 3',5'-bis(diphosphate). Guanosine 3'-diphosphate 5'-triphosphate + H2O <=> Guanosine 3',5'-bis(diphosphate) + Orthophosphate (R03409, EC 3.6.1.11). Catalysed by exopolyphosphatase: 105948834.
  GTP => 3',5'-Cyclic GMP. GTP <=> 3',5'-Cyclic GMP + Diphosphate (R00434, EC 4.6.1.2). Catalysed by phytosulfokine receptor 1: PSKR1 (105966193).
  GTP => P1,P4-Bis(5'-guanosyl) tetraphosphate. P1,P4-Bis(5'-guanosyl) tetraphosphate + H2O <=> GTP + GMP (R01232, EC 3.6.1.17). Catalysed by bis(5'-nucleosidyl)-tetraphosphatase: NUDX25.
  P1,P3-Bis(5'-adenosyl) triphosphate => ADP. P1,P3-Bis(5'-adenosyl) triphosphate + H2O <=> ADP + AMP (R00187, EC 3.6.1.29). Catalysed by bis(5'-adenosyl)-triphosphatase: FHIT (105958626).
  ITP => IDP. ITP + H2O <=> IDP + Orthophosphate (R00719, EC 3.6.1.5). Catalysed by apyrase: 105967630; apyrase: 105958239, 105954018.
  IDP <=> ITP. ATP + IDP <=> ADP + ITP (R00722, EC 2.7.4.6). Catalysed by nucleoside-diphosphate kinase: 105954827, 105973626, 105973693, NDPK2, 105952458.
  ITP => IMP. ITP + H2O <=> IMP + Diphosphate (R00720, EC 3.6.1.66). Catalysed by XTP/dITP diphosphohydrolase: 105963090.
  IDP => IMP. IDP + H2O <=> IMP + Orthophosphate (R00961, EC 3.6.1.5). Catalysed by apyrase: 105967630; apyrase: 105958239, 105954018.
  ADP-ribose => D-Ribose 5-phosphate. ADP-ribose + H2O <=> AMP + D-Ribose 5-phosphate (R01054, EC 3.6.1.13, 3.6.1.53). Catalysed by manganese-dependent ADP-ribose/CDP-alcohol diphosphatase: 105975095, 105950434; ADP-ribose/FAD diphosphatase: NUDX23 (105976763); ADP-ribose/NAD+ diphosphatase: 105968667, NUDT2 (105962184).
  ADP-ribose => alpha-D-Ribose 1-phosphate. ADP-ribose + H2O <=> alpha-D-Ribose 1-phosphate + AMP (R01885, EC 3.6.1.21). Catalysed by ADP-sugar diphosphatase: NUDX14 (105956224).
  alpha-D-Ribose 1-phosphate <=> D-Ribose 5-phosphate (R01057, EC 5.4.2.2). Catalysed by phosphoglucomutase: 105966110, PGM (105977631).
  P1,P4-Bis(5'-xanthosyl) tetraphosphate => XTP. P1,P4-Bis(5'-xanthosyl) tetraphosphate + H2O <=> XTP + Xanthosine 5'-phosphate (R02805, EC 3.6.1.17). Catalysed by bis(5'-nucleosidyl)-tetraphosphatase: NUDX25.
  XTP => Xanthosine 5'-phosphate. XTP + H2O <=> Xanthosine 5'-phosphate + Diphosphate (R02720, EC 3.6.1.66). Catalysed by XTP/dITP diphosphohydrolase: 105963090.
  dIDP <=> dITP. ATP + dIDP <=> ADP + dITP (R03530, EC 2.7.4.6). Catalysed by nucleoside-diphosphate kinase: 105954827, 105973626, 105973693, NDPK2, 105952458.
  dITP => 2'-Deoxyinosine 5'-phosphate. dITP + H2O <=> 2'-Deoxyinosine 5'-phosphate + Diphosphate (R03531, EC 3.6.1.66). Catalysed by XTP/dITP diphosphohydrolase: 105963090.
  3'-AMP => Adenosine. 3'-AMP + H2O <=> Adenosine + Orthophosphate (R01562, EC 3.1.3.6). Catalysed by 5'/3'-nucleotidase: 105961815, 105975433.
  Guanosine 3'-phosphate => Guanosine. Guanosine 3'-phosphate + H2O <=> Guanosine + Orthophosphate (R02148, EC 3.1.3.6). Catalysed by 5'/3'-nucleotidase: 105961815, 105975433.
  Sulfate => Adenylyl sulfate. ATP + Sulfate <=> Diphosphate + Adenylyl sulfate (R00529, EC 2.7.7.4). Catalysed by 3'-phosphoadenosine 5'-phosphosulfate synthase: APS1 (105969622), 105970920.
  Adenylyl sulfate => 3'-Phosphoadenylyl sulfate. ATP + Adenylyl sulfate <=> ADP + 3'-Phosphoadenylyl sulfate (R00509, EC 2.7.1.25). Catalysed by adenylylsulfate kinase: 105966629, APK3 (105976689); 3'-phosphoadenosine 5'-phosphosulfate synthase: APS1, 105970920.

[Compounds on the reference map, across all species]
ATP; ADP; CO2; Ammonia; AMP; GDP; Glycine; DNA; GTP; RNA; Glyoxylate; 3'-Phosphoadenylyl sulfate; Adenosine 3',5'-bisphosphate; Sulfate; L-Glutamine; ITP; Urea; IDP; D-Ribose 5-phosphate; 5-Phospho-alpha-D-ribose 1-diphosphate; IMP; dATP; GMP; Adenine; Carbamoyl phosphate; dADP; Oxalate; Adenosine; Adenylyl sulfate; Guanine; Hypoxanthine; dGTP; HCO3-; Inosine; ADP-ribose; Deoxyguanosine; dAMP; dGDP; dGMP; Urate; Xanthine; Guanosine; Allantoate; Deoxyadenosine; 3',5'-Cyclic AMP; (S)-Ureidoglycolate; alpha-D-Ribose 1-phosphate; Xanthosine 5'-phosphate; XTP; Oxalureate; 3',5'-Cyclic GMP; Guanosine 3',5'-bis(diphosphate); P1,P4-Bis(5'-adenosyl)tetraphosphate; P1,P4-Bis(5'-guanosyl) tetraphosphate; dIDP; dITP; 3'-AMP; Oxamate; Xanthosine; (S)-Ureidoglycine; (R)(-)-Allantoin; (S)-Allantoin; 2',3'-Cyclic AMP; N-Formiminoglycine; 5-Phosphoribosylamine; Aminoimidazole ribotide; Adenosine tetraphosphate; Inosine 5'-tetraphosphate; N6-(1,2-Dicarboxyethyl)-AMP; 5'-Phosphoribosylglycinamide; 5-Amino-4-imidazolecarboxyamide; 5'-Phosphoribosyl-N-formylglycinamide; P1,P4-Bis(5'-xanthosyl) tetraphosphate; Guanosine 3'-diphosphate 5'-triphosphate; 2-(Formamido)-N1-(5'-phosphoribosyl)acetamidine; 1-(5'-Phosphoribosyl)-5-amino-4-imidazolecarboxamide; 1-(5'-Phosphoribosyl)-5-formamido-4-imidazolecarboxamide; 1-(5-Phospho-D-ribosyl)-5-amino-4-imidazolecarboxylate; 1-(5'-Phosphoribosyl)-5-amino-4-(N-succinocarboxamide)-imidazole; 5-Aminoimidazole; Deoxyinosine; Urate-3-ribonucleoside; 5-Ureido-4-imidazole carboxylate; 5-Amino-4-imidazole carboxylate; Acetyl adenylate; Guanosine 3'-phosphate; 2',3'-Cyclic GMP; Imidazolone; 2'-Deoxyinosine 5'-phosphate; P1,P3-Bis(5'-adenosyl) triphosphate; 5'-Benzoylphosphoadenosine; 5'-Butyrylphosphoinosine; 5-Hydroxyisourate; 5-Hydroxy-2-oxo-4-ureido-2,5-dihydro-1H-imidazole-5-carboxylate; 5-Carboxyamino-1-(5-phospho-D-ribosyl)imidazole; N6-Succino-2-amino-2'-deoxyadenylate; dZMP; dZDP; dZTP; 8-Hydroxyadenine; 2,8-Dihydroxyadenine

[Modules complete in this genome]
  De novo purine biosynthesis, PRPP + glutamine => IMP (M00048)
  Adenine ribonucleotide biosynthesis, IMP => ADP,ATP (M00049)
  Guanine ribonucleotide biosynthesis, IMP => GDP,GTP (M00050)
  Deoxyribonucleotide biosynthesis, ADP/GDP/CDP/UDP => dATP/dGTP/dCTP/dUTP (M00053)
  PRPP biosynthesis, ribose-5P => PRPP (M00005)

[Related pathways]
  Pentose phosphate pathway; Arginine biosynthesis; Alanine, aspartate and glutamate metabolism; Glycine, serine and threonine metabolism; Histidine metabolism; Glyoxylate and dicarboxylate metabolism; Thiamine metabolism; Riboflavin metabolism; Folate biosynthesis
